Lus10038395.g targets
Linum usitatissimum, PlantRegMap

Method: promoter motif matches that lie in conserved elements or pass the FunTFBS conservation filter

Targets with a functional binding site (FunTFBS) (19):
Lus10029094.g, Lus10041079.g, Lus10015064.g, Lus10006690.g, Lus10024535.g, Lus10030339.g, Lus10004342.g, Lus10017963.g, Lus10030995.g, Lus10033234.g, Lus10035067.g, Lus10042923.g, Lus10017476.g, Lus10030208.g, Lus10013065.g, Lus10004418.g, Lus10019929.g, Lus10027868.g, Lus10017892.g
